Taurine and hypotaurine metabolism in unclassified Anaeroplasmataceae (metagenomic species pangenome msp_1367)
Subsystem of Gut microbiome atlas model msp_1367, a genome-scale metabolic model of unclassified Anaeroplasmataceae (metagenomic species pangenome msp_1367). It holds 5 reactions.
The model file names no subsystems; reactions are grouped by the subsystem or pathway that their identifiers have in BiGG, VMH, KEGG or MetaCyc, so a group may be only a fragment of its pathway.

1. Acetyl-CoA:orthophosphate acetyltransferase (rxn00173), EC 2.3.1.8
   Phosphate + Acetyl-CoA + H+ <-> CoA + Acetylphosphate  (cytosol)

2. ATP:acetate phosphotransferase (rxn00225), EC 2.7.2.1, 2.7.2.15
   ADP + Acetylphosphate -> ATP + Acetate + H+  (cytosol)

3. rxn01758
   H2O + NAD + 3-Sulfinoalanine -> NADH + H+ + L-Cysteate  (cytosol)

4. 3-Sulfoalanine carboxy-lyase (rxn01231), EC 4.1.1.15, 4.1.1.29
   H+ + L-Cysteate -> CO2 + Taurine  (cytosol)

5. Taurine, 2-oxoglutarate:O2 oxidoreductase (sulfite-forming) (rxn03630), EC 1.14.11.17
   O2 + 2-Oxoglutarate + Taurine -> CO2 + Succinate + Sulfite + Aminoacetaldehyde  (cytosol)